N(7)-methylguanine-tRNA biosynthesis in Caballeronia humi

Class: tRNA modification. Proteins placed by automatic annotation (unreviewed entries).

Member: tRNA (guanine(46)-N(7))-methyltransferase (EC 2.1.1.33). Genes: trmB (AWB65_00031, A0A158EPN6)
  guanosine(46) in tRNA + S-adenosyl-L-methionine = N(7)-methylguanosine(46) in tRNA + S-adenosyl-L-homocysteine [RHEA:42708]
